Acarbose and validamycin biosynthesis - Delftia sp. Cs1-4
KEGG pathway del00525
Organism: Delftia sp. Cs1-4 (Prokaryotes > Bacteria > Betaproteobacteria > Delftia)
Derived from the reference map by orthology, which does not show that the pathway is active here.
Class: Metabolism > Biosynthesis of other secondary metabolites

Reactions:
  D-Glucose 1-phosphate => dTDP-glucose. dTTP + D-Glucose 1-phosphate <=> Diphosphate + dTDP-glucose (R02328, EC 2.7.7.24). Catalysed by glucose-1-phosphate thymidylyltransferase: DelCs14_5240.
  dTDP-glucose => dTDP-4-oxo-6-deoxy-D-glucose. dTDP-glucose <=> dTDP-4-oxo-6-deoxy-D-glucose + H2O (R06513, EC 4.2.1.46). Catalysed by dTDP-glucose 4,6-dehydratase: DelCs14_5242.

Compounds on the reference map, across all species:
D-Glucose 1-phosphate; dTDP-glucose; dTDP-4-amino-4,6-dideoxy-D-glucose; Acarbose; dTDP-4-oxo-6-deoxy-D-glucose; Validamycin A; 2-epi-5-epi-Valiolone; 2-epi-5-epi-Valiolone 7-phosphate; 5-epi-Valiolone 7-phosphate; 5-epi-Valiolone; 2-Keto-5-epi-valiolone; Valienone; Valienone 7-phosphate; Salbostatin; Cetoniacytone A; Validoxylamine A; alpha-D-Sedoheptulopyranose 7-phosphate; Acarbose 7IV-phosphate; 5-epi-Valiolol 7-phosphate; 1-epi-Valienol 7-phosphate; 1,7-Diphospho-1-epi-valienol; NDP-1-epi-valienol 7-phosphate; dTDP-acarviose-7-phosphate; 1-epi-Valienol 1-phosphate; NDP-1-epi-valienol; Salbostatin 6'-phosphate; Validamine 7-phosphate; Validone 7-phosphate; Validoxylamine A 7'-phosphate; 2-Amino-5-epi-valiolone; 2-Aminovalienone; Cetoniacytone B; Validamycin B; Valienol 1-phosphate; GDP-valienol; Valienol 7-phosphate

Related pathways:
  Pentose phosphate pathway; Amino sugar and nucleotide sugar metabolism
